Organism: Trifolium pratense
Source: MapMan bin assignment (PLAZA 5.0)

Genes assigned to this bin (27):
TPR.G28130, TPR.G3567, TPR.G10242, TPR.G40495, TPR.G1419, TPR.G24925, TPR.G22433, TPR.G13345, TPR.G17241, TPR.G37283, TPR.G10584, TPR.G7009, TPR.G2529, TPR.G5672, TPR.G5652, TPR.G440, TPR.G11685, TPR.G22437, TPR.G24927, TPR.G11532, TPR.G8410, TPR.G23931, TPR.G11501, TPR.G36631, TPR.G30573,
TPR.G30945, TPR.G21280

MapMan bin: RNA biosynthesis > transcriptional regulation > transcription factor (Trihelix)
Identifier: 15.5.20
Parent bin: RNA biosynthesis > transcriptional regulation
